Pathway: Ribosome - Cylindrospermopsis curvispora
KEGG pathway ccur03010
Organism: Cylindrospermopsis curvispora (Prokaryotes > Bacteria > Cyanobacteriota > Raphidiopsis)
Derived from the reference map by orthology, which does not show that the pathway is active here.
Only part of this genome's gene assignments is listed here.
Class: Genetic Information Processing > Translation

Genes
* rplA (IAR63_07215): large subunit ribosomal protein L1 [K02863]
* rplK (IAR63_07210): large subunit ribosomal protein L11 [K02867]
* rplN (IAR63_00865): large subunit ribosomal protein L14 [K02874]
* rplP (IAR63_00880): large subunit ribosomal protein L16 [K02878]
* rplQ (IAR63_00790): large subunit ribosomal protein L17 [K02879]
* IAR63_00840: 50S ribosomal protein L18 [K02881]
* rplT (IAR63_02730): large subunit ribosomal protein L20 [K02887]
* rplU (IAR63_09985): large subunit ribosomal protein L21 [K02888]
* rplV (IAR63_00890): large subunit ribosomal protein L22 [K02890]
* rplY (IAR63_01370): large subunit ribosomal protein L25 [K02897]
* rpmA (IAR63_09980): large subunit ribosomal protein L27 [K02899]
* rpmE (IAR63_00770): large subunit ribosomal protein L31 [K02909]
* rpmG (IAR63_13865): large subunit ribosomal protein L33 [K02913]
* rpmH (IAR63_00510): large subunit ribosomal protein L34 [K02914]
* rpmI (IAR63_02725): large subunit ribosomal protein L35 [K02916]
* rpmJ (IAR63_00810): large subunit ribosomal protein L36 [K02919]
* rplD (IAR63_00910): large subunit ribosomal protein L4 [K02926]
* rplE (IAR63_00855): large subunit ribosomal protein L5 [K02931]
* rplL (IAR63_07225): large subunit ribosomal protein L7/L12 [K02935]
* rplI (IAR63_10220): large subunit ribosomal protein L9 [K02939]
* rpsK (IAR63_00800): small subunit ribosomal protein S11 [K02948]
* rpsM (IAR63_00805): small subunit ribosomal protein S13 [K02952]
* rpsN (IAR63_14095): small subunit ribosomal protein S14 [K02954]
* rpsO (IAR63_11570): small subunit ribosomal protein S15 [K02956]
* rpsP (IAR63_00640): small subunit ribosomal protein S16 [K02959]
* rpsQ (IAR63_00870): small subunit ribosomal protein S17 [K02961]
* rpsS (IAR63_00895): small subunit ribosomal protein S19 [K02965]
* rpsB (IAR63_05275): small subunit ribosomal protein S2 [K02967]
* rpsC (IAR63_00885): small subunit ribosomal protein S3 [K02982]
* rpsD (IAR63_07970): small subunit ribosomal protein S4 [K02986]
* rpsE (IAR63_00835): small subunit ribosomal protein S5 [K02988]
* rpsG (IAR63_15160): small subunit ribosomal protein S7 [K02992]
* rpsH (IAR63_00850): small subunit ribosomal protein S8 [K02994]
* rpsI (IAR63_00775): small subunit ribosomal protein S9 [K02996]
* IAR63_16475: 30S ribosomal protein PSRP-3 [K19032]
